Pathway: Biotin metabolism - Alternaria dauci
KEGG pathway adac00780
Organism: Alternaria dauci (Eukaryotes > Fungi > Ascomycetes > Dothideomycetes)
Projected from a reference pathway through KEGG orthologs, so not all of it need apply to this organism.
Class: Metabolism > Metabolism of cofactors and vitamins

Biotin (vitamin H or vitamin B7) is the essential cofactor of biotin-dependent carboxylases, such as pyruvate carboxylase and acetyl-CoA carboxylase. Mammals cannot synthesize biotin, while in bacteria, fungi, and plants it is synthesized from pimelate thioester through different pathways. In E. coli and many organisms, pimelate thioester is derived from malonyl-ACP. The pathway starts with the methylation to malonyl-ACP methyl ester, followed by the fatty acid chain elongation cycle to form pimeloyl-ACP methyl ester, which is then demethylated to form pimeloyl-ACP. Pimeloyl-ACP is converted to biotin through the final four steps in the biotin bicyclic ring assembly, which are conserved among biotin-producing organisms. In B. subtilis, biotin is derived from pimeloyl-ACP formed by oxidative cleavage of long-chain acyl-ACPs. Some bacteria synthesize biotin from pimeloyl-CoA derived from pimelate. Biotin is covalently attached to biotin-dependent carboxylase by biotin protein ligase, also known as holocarboxylase synthase in mammals, to form an active holocarboxylase. After degradation of the biotinylated carboxylase into biocytin, it is further degraded by biotinidase to release free biotin, which is recycled in holocarboxylase synthesis. Biotin is catabolized by beta-oxidation of the valeric acid side chain or oxidation of sulfur in the heterocyclic ring.

Reactions
Malonyl-[acp] methyl ester => 3-Ketoglutaryl-[acp] methyl ester. Malonyl-[acp] methyl ester + Malonyl-[acyl-carrier protein] <=> 3-Ketoglutaryl-[acp] methyl ester + CO2 + Acyl-carrier protein (R10115, EC 2.3.1.179). Catalysed by 3-oxoacyl-[acyl-carrier-protein] synthase II: ACET3X_005247 (96085569).
3-Ketoglutaryl-[acp] methyl ester => 3-Hydroxyglutaryl-[acp] methyl ester. 3-Ketoglutaryl-[acp] methyl ester + NADPH + H+ <=> 3-Hydroxyglutaryl-[acp] methyl ester + NADP+ (R10116, EC 1.1.1.100). Catalysed by 3-oxoacyl-[acyl-carrier protein] reductase: ACET3X_000506 (96080828), ACET3X_002435 (96082757), ACET3X_002630 (96082952), ACET3X_006356 (96086678).
Glutaryl-[acp] methyl ester => 3-Ketopimeloyl-[acp] methyl ester. Glutaryl-[acp] methyl ester + Malonyl-[acyl-carrier protein] <=> 3-Ketopimeloyl-[acp] methyl ester + CO2 + Acyl-carrier protein (R10119, EC 2.3.1.179). Catalysed by 3-oxoacyl-[acyl-carrier-protein] synthase II: ACET3X_005247.
3-Ketopimeloyl-[acp] methyl ester => 3-Hydroxypimeloyl-[acp] methyl ester. 3-Ketopimeloyl-[acp] methyl ester + NADPH + H+ <=> 3-Hydroxypimeloyl-[acp] methyl ester + NADP+ (R10120, EC 1.1.1.100). Catalysed by 3-oxoacyl-[acyl-carrier protein] reductase: ACET3X_000506, ACET3X_002435, ACET3X_002630, ACET3X_006356.
8-Amino-7-oxononanoate => 7,8-Diaminononanoate. S-Adenosyl-L-methionine + 8-Amino-7-oxononanoate <=> S-Adenosyl-4-methylthio-2-oxobutanoate + 7,8-Diaminononanoate (R03231, EC 2.6.1.62). Catalysed by bifunctional dethiobiotin synthetase / spermidine---8-amino-7-oxononanoate transaminase: ACET3X_004133 (96084455).
7,8-Diaminononanoate => Dethiobiotin. ATP + 7,8-Diaminononanoate + CO2 <=> ADP + Orthophosphate + Dethiobiotin (R03182, EC 6.3.3.3). Catalysed by bifunctional dethiobiotin synthetase / spermidine---8-amino-7-oxononanoate transaminase: ACET3X_004133.
Dethiobiotin => Biotin. Dethiobiotin + Sulfur donor + 2 S-Adenosyl-L-methionine + 2 e- + 2 H+ <=> Biotin + 2 L-Methionine + 2 5'-Deoxyadenosine (R01078, EC 2.8.1.6). Catalysed by biotin synthase: ACET3X_004134 (96084456).
8-Amino-7-(carboxyamino)nonanoate => Dethiobiotin. 8-Amino-7-(carboxyamino)nonanoate + ATP <=> Dethiobiotin + ADP + Orthophosphate (R12934, EC 6.3.3.3). Catalysed by bifunctional dethiobiotin synthetase / spermidine---8-amino-7-oxononanoate transaminase: ACET3X_004133.
8-Amino-7-oxononanoate => 7,8-Diaminononanoate. Spermidine + 8-Amino-7-oxononanoate <=> N-(3-Aminopropyl)-4-aminobutanal + 7,8-Diaminononanoate (R13517, EC 2.6.1.127). Catalysed by bifunctional dethiobiotin synthetase / spermidine---8-amino-7-oxononanoate transaminase: ACET3X_004133.
Biotin => Biotinyl-5'-AMP. ATP + Biotin <=> Diphosphate + Biotinyl-5'-AMP (R01074, EC 6.3.4.10, 6.3.4.11, 6.3.4.15, 6.3.4.9). Catalysed by biotin---protein ligase: ACET3X_000024 (96080346).
Biotinyl-5'-AMP => Holo-[carboxylase]. Biotinyl-5'-AMP + Apo-[carboxylase] <=> AMP + Holo-[carboxylase] (R05145, EC 6.3.4.10, 6.3.4.11, 6.3.4.15, 6.3.4.9). Catalysed by biotin---protein ligase: ACET3X_000024.
